L-tryptophan biosynthesis in Dendrobium nobile

Class: Amino-acid biosynthesis. Proteins placed by automatic annotation (unreviewed entries).

Sub-pathway: L-tryptophan from chorismate
Step 4 of 5: indole-3-glycerol-phosphate synthase (EC 4.1.1.48). Genes: A0A7T0BQY8, A0A7T0FXU8
  1-(2-carboxyphenylamino)-1-deoxy-D-ribulose 5-phosphate + H(+) = (1S,2R)-1-C-(indol-3-yl)glycerol 3-phosphate + CO2 + H2O [RHEA:23476]
Step 5 of 5: tryptophan synthase (EC 4.2.1.20). Genes: A0A7T0BQZ9, A0A7T0BR76, A0A7T0FXV3
  (1S,2R)-1-C-(indol-3-yl)glycerol 3-phosphate + L-serine = D-glyceraldehyde 3-phosphate + L-tryptophan + H2O [RHEA:10532]

Not placed at a step:
Other members. Genes: A0A7T0FXU3
